MapMan bin: Protein translocation > mitochondrion > outer mitochondrion membrane TOM translocation system > component Tom6
Species: Triticum aestivum
Database: MapMan bin assignment (PLAZA 5.0)
Identifier: 23.2.1.2
Parent bin: Protein translocation > mitochondrion > outer mitochondrion membrane TOM translocation system

Genes assigned to this bin (3):
- LOC123091062 (mitochondrial import receptor subunit TOM6 homolog)
- LOC123096077 (mitochondrial import receptor subunit TOM6 homolog)
- LOC123086910 (mitochondrial import receptor subunit TOM6 homolog)
